Base excision repair - Ferroglobus placidus
KEGG pathway fpl03410
Organism: Ferroglobus placidus (Prokaryotes > Archaea > Methanobacteriota > Ferroglobus)
The steps and any description are KEGG's general ones. This genome's genes are matched to them by orthology.
Class: Genetic Information Processing > Replication and repair

Base excision repair (BER) is the predominant DNA damage repair pathway for the processing of small base lesions, derived from oxidation and alkylation damages. BER is normally defined as DNA repair initiated by lesion-specific DNA glycosylases and completed by either of the two sub-pathways: short-patch BER where only one nucleotide is replaced and long-patch BER where 2-13 nucleotides are replaced. Each sub-pathway of BER relies on the formation of protein complexes that assemble at the site of the DNA lesion and facilitate repair in a coordinated fashion. This process of complex formation appears to provide an increase in specificity and efficiency to the BER pathway, thereby facilitating the maintenance of genome integrity by preventing the accumulation of highly toxic repair intermediates.

Genes
  Ferp_2224: DNA-(apurinic or apyrimidinic site) lyase [K10773; EC 3.2.2.-, 4.2.99.18]
  Ferp_1165: Proliferating cell nuclear antigen, PCNA [K04802]
  Ferp_1312: flap structure-specific endonuclease [K04799; EC 3.1.-.-]
  Ferp_0025: DNA ligase I, ATP-dependent Dnl1 [K10747; EC 6.5.1.1, 6.5.1.6, 6.5.1.7]
  Ferp_1514: phage SPO1 DNA polymerase-related protein [K21929; EC 3.2.2.27]
  Ferp_0776: exodeoxyribonuclease III [K01142; EC 3.1.11.2]
  Ferp_0161: Xylose isomerase domain protein TIM barrel [K01151; EC 3.1.21.2]
  Ferp_1480: phosphoesterase RecJ domain protein [K07462; EC 3.1.-.-]
  Ferp_1678: phosphoesterase RecJ domain protein [K07462; EC 3.1.-.-]
  Ferp_2118: phosphoesterase DHHA1 [K07462; EC 3.1.-.-]
